Pyridoxal 5'-phosphate salvage in Algoriphagus boseongensis

Class: Cofactor metabolism. Proteins placed by automatic annotation (unreviewed entries).

Sub-pathway: pyridoxal 5'-phosphate from pyridoxine 5'-phosphate
Step 1 of 1: pyridoxal 5'-phosphate synthase (EC 1.4.3.5). Genes: pdxH (DFQ04_0816, A0A4R6TC13)
  pyridoxine 5'-phosphate + O2 = pyridoxal 5'-phosphate + H2O2 [RHEA:15149]
  pyridoxamine 5'-phosphate + O2 + H2O = pyridoxal 5'-phosphate + H2O2 + NH4(+) [RHEA:15817]
